# Terpenoid backbone biosynthesis - Varibaculum cambriense
KEGG pathway vcb00900
Organism: Varibaculum cambriense (Prokaryotes > Bacteria > Actinomycetota > Varibaculum)
The steps and any description are KEGG's general ones. This genome's genes are matched to them by orthology.
Class: Metabolism > Metabolism of terpenoids and polyketides

Terpenoids, also known as isoprenoids, are a large class of natural products consisting of isoprene (C5) units. There are two biosynthetic pathways, the mevalonate pathway and the non-mevalonate pathway or the MEP/DOXP pathway, for the terpenoid building blocks: isopentenyl diphosphate (IPP) and dimethylallyl diphosphate (DMAPP). The action of prenyltransferases then generates higher-order building blocks: geranyl diphosphate (GPP), farsenyl diphosphate (FPP), and geranylgeranyl diphosphate (GGPP), which are the precursors of monoterpenoids (C10), sesquiterpenoids (C15), and diterpenoids (C20), respectively. Condensation of these building blocks gives rise to the precursors of sterols (C30) and carotenoids (C40). The MEP/DOXP pathway is absent in higher animals and fungi, but in green plants the MEP/DOXP and mevalonate pathways co-exist in separate cellular compartments. The MEP/DOXP pathway, operating in the plastids, is responsible for the formation of essential oil monoterpenes and linalyl acetate, some sesquiterpenes, diterpenes, and carotenoids and phytol. The mevalonate pathway, operating in the cytosol, gives rise to triterpenes, sterols, and most sesquiterpenes.

C5 isoprenoid biosynthesis, non-mevalonate pathway (module M00096, partly present)
1) D-Glyceraldehyde 3-phosphate + Pyruvate <=> 1-Deoxy-D-xylulose 5-phosphate. Pyruvate + D-Glyceraldehyde 3-phosphate <=> 1-Deoxy-D-xylulose 5-phosphate + CO2 (R05636, EC 2.2.1.7). Catalysed by 1-deoxy-D-xylulose-5-phosphate synthase: dxs (CYK25_003345).
2) 1-Deoxy-D-xylulose 5-phosphate => 2-C-Methyl-D-erythritol 4-phosphate. 2-C-Methyl-D-erythritol 4-phosphate + NADP+ <=> 1-Deoxy-D-xylulose 5-phosphate + NADPH + H+ (R05688, EC 1.1.1.267). Catalysed by 1-deoxy-D-xylulose-5-phosphate reductoisomerase: dxr (CYK25_002925).
3) 2-C-Methyl-D-erythritol 4-phosphate => 4-(Cytidine 5'-diphospho)-2-C-methyl-D-erythritol. 2-C-Methyl-D-erythritol 4-phosphate + CTP <=> 4-(Cytidine 5'-diphospho)-2-C-methyl-D-erythritol + Diphosphate (R05633, EC 2.7.7.60). Catalysed by 2-C-methyl-D-erythritol 4-phosphate cytidylyltransferase: CYK25_000250.
4) 4-(Cytidine 5'-diphospho)-2-C-methyl-D-erythritol => 2-Phospho-4-(cytidine 5'-diphospho)-2-C-methyl-D-erythritol. Reaction R05634. No gene is listed for this step.
5) 2-Phospho-4-(cytidine 5'-diphospho)-2-C-methyl-D-erythritol => 2-C-Methyl-D-erythritol 2,4-cyclodiphosphate. 2-Phospho-4-(cytidine 5'-diphospho)-2-C-methyl-D-erythritol <=> 2-C-Methyl-D-erythritol 2,4-cyclodiphosphate + CMP (R05637, EC 4.6.1.12). Catalysed by 2-C-methyl-D-erythritol 2,4-cyclodiphosphate synthase: ispF (CYK25_000450).
6) 2-C-Methyl-D-erythritol 2,4-cyclodiphosphate => 1-Hydroxy-2-methyl-2-butenyl 4-diphosphate. 2-C-Methyl-D-erythritol 2,4-cyclodiphosphate + 2 Reduced ferredoxin <=> 1-Hydroxy-2-methyl-2-butenyl 4-diphosphate + H2O + 2 Oxidized ferredoxin (R08689, EC 1.17.7.1). Catalysed by (E)-4-hydroxy-3-methylbut-2-enyl-diphosphate synthase: ispG (CYK25_002935). Alternatively: 1-Hydroxy-2-methyl-2-butenyl 4-diphosphate + H2O + Oxidized flavodoxin <=> 2-C-Methyl-D-erythritol 2,4-cyclodiphosphate + Reduced flavodoxin (R10859, EC 1.17.7.3). Catalysed by (E)-4-hydroxy-3-methylbut-2-enyl-diphosphate synthase: ispG.
7) 1-Hydroxy-2-methyl-2-butenyl 4-diphosphate => Isopentenyl diphosphate. 1-Hydroxy-2-methyl-2-butenyl 4-diphosphate + 2 Reduced ferredoxin + 2 H+ <=> Isopentenyl diphosphate + 2 Oxidized ferredoxin + H2O (R05884, EC 1.17.7.4). Catalysed by 4-hydroxy-3-methylbut-2-en-1-yl diphosphate reductase: CYK25_004140.
8) Isopentenyl diphosphate <=> Dimethylallyl diphosphate. Reaction R01123. No gene is listed for this step.

C10-C20 isoprenoid biosynthesis, bacteria (module M00364, partly present)
1) Dimethylallyl diphosphate + Isopentenyl diphosphate => Geranyl diphosphate. Dimethylallyl diphosphate + Isopentenyl diphosphate <=> Diphosphate + Geranyl diphosphate (R01658, EC 2.5.1.1). Catalysed by geranylgeranyl diphosphate synthase, type I: CYK25_003175.
2) Geranyl diphosphate + Isopentenyl diphosphate => trans,trans-Farnesyl diphosphate. Geranyl diphosphate + Isopentenyl diphosphate <=> Diphosphate + trans,trans-Farnesyl diphosphate (R02003, EC 2.5.1.10). Catalysed by geranylgeranyl diphosphate synthase, type I: CYK25_003175.
3) trans,trans-Farnesyl diphosphate + Isopentenyl diphosphate => Geranylgeranyl diphosphate. trans,trans-Farnesyl diphosphate + Isopentenyl diphosphate <=> Diphosphate + Geranylgeranyl diphosphate (R02061, EC 2.5.1.29). Catalysed by geranylgeranyl diphosphate synthase, type I: CYK25_003175.

Further reactions
Acetyl-CoA <=> Acetoacetyl-CoA. 2 Acetyl-CoA <=> CoA + Acetoacetyl-CoA (R00238, EC 2.3.1.9). Catalysed by acetyl-CoA C-acetyltransferase: CYK25_002585.
Geranyl diphosphate + Isopentenyl diphosphate => 2-cis,6-trans-Farnesyl diphosphate. Geranyl diphosphate + Isopentenyl diphosphate <=> 2-cis,6-trans-Farnesyl diphosphate + Diphosphate (R08528, EC 2.5.1.68). Catalysed by short-chain Z-isoprenyl diphosphate synthase: CYK25_004105.
1-Hydroxy-2-methyl-2-butenyl 4-diphosphate => Dimethylallyl diphosphate. Dimethylallyl diphosphate + 2 Oxidized ferredoxin + H2O <=> 1-Hydroxy-2-methyl-2-butenyl 4-diphosphate + 2 Reduced ferredoxin + 2 H+ (R08210, EC 1.17.7.4). Catalysed by 4-hydroxy-3-methylbut-2-en-1-yl diphosphate reductase: CYK25_004140.
trans,trans-Farnesyl diphosphate => di-trans,poly-cis-Undecaprenyl diphosphate. trans,trans-Farnesyl diphosphate + 8 Isopentenyl diphosphate <=> di-trans,poly-cis-Undecaprenyl diphosphate + 8 Diphosphate (R06447, EC 2.5.1.31). Catalysed by undecaprenyl diphosphate synthase: uppS (CYK25_006240).

Compounds on the reference map, across all species
Pyruvate; Acetyl-CoA; D-Glyceraldehyde 3-phosphate; Isopentenyl diphosphate; Dimethylallyl diphosphate; Acetoacetyl-CoA; Geranyl diphosphate; Geranylgeranyl diphosphate; (S)-3-Hydroxy-3-methylglutaryl-CoA; (R)-Mevalonate; trans,trans-Farnesyl diphosphate; (R)-5-Phosphomevalonate; (2E,6E)-Farnesol; (R)-5-Diphosphomevalonate; all-trans-Hexaprenyl diphosphate; cis-1,4-Polyisoprene; 2-trans,6-trans-Farnesal; all-trans-Nonaprenyl diphosphate; all-trans-Octaprenyl diphosphate; all-trans-Heptaprenyl diphosphate; all-trans-Pentaprenyl diphosphate; Protein C-terminal S-farnesyl-L-cysteine; di-trans,poly-cis-Undecaprenyl diphosphate; Protein C-terminal S-farnesyl-L-cysteine methyl ester; Phytyl diphosphate; ditrans,polycis-Polyprenyl diphosphate; Polyprenol; 2-C-Methyl-D-erythritol 4-phosphate; 4-(Cytidine 5'-diphospho)-2-C-methyl-D-erythritol; 2-Phospho-4-(cytidine 5'-diphospho)-2-C-methyl-D-erythritol; 1-Deoxy-D-xylulose 5-phosphate; 2-C-Methyl-D-erythritol 2,4-cyclodiphosphate; 1-Hydroxy-2-methyl-2-butenyl 4-diphosphate; Isoprene; 2-cis,6-trans-Farnesyl diphosphate; all-trans-Decaprenyl diphosphate; trans,octacis-Decaprenyl diphosphate; Farnesylcysteine; 2-cis,6-cis-Farnesyl diphosphate; tritrans,heptacis-Undecaprenyl diphosphate; trans,polycis-Polyprenyl diphosphate; S-Farnesyl protein; trans,trans-Farnesyl phosphate; Isopentenyl phosphate; (R)-Mevalonate 3-phosphate; (R)-Mevalonate 3,5-bisphosphate; trans-Anhydromevalonate 5-phosphate

Related pathways
Glycolysis / Gluconeogenesis; Ubiquinone and other terpenoid-quinone biosynthesis; Cysteine and methionine metabolism
